Alternate Carbon Metabolism in Amphibacillus marinus CGMCC 1 10434
Subsystem of EMBL GEMs Amphibacillus marinus CGMCC 1 10434, a genome-scale metabolic model of Amphibacillus marinus CGMCC 1 10434. It holds 84 reactions and 81 genes.
The model file names no subsystems; reactions are grouped by the subsystem or pathway that their identifiers have in BiGG, VMH, KEGG or MetaCyc, so a group may be only a fragment of its pathway.

- (S)-Propane-1,2-diol [extracellular space] <-> (S)-Propane-1,2-diol [cytosol]. S-Propane-1,2-diol facilitated transport, no gene assigned.
- H+ + L-Lactaldehyde + NADH <-> (S)-Propane-1,2-diol + NAD+ in the cytosol. Lacaldehyde reductase (S-propane-1,2-diol forming) (EC 1.1.1.77), encoded by WP_091495240.1.
- D-Ribulose 5-phosphate <-> D-Arabinose 5-phosphate in the cytosol. Arabinose-5-phosphate isomerase (EC 5.3.1.13), no gene assigned.
- Arbutin 6-phosphate + H2O -> D-Glucose 6-phosphate + Hydroquinone in the cytosol. Arbutin 6-phosphate glucohydrolase (EC 3.2.1.86), encoded by WP_091496097.1 or WP_091496203.1 or WP_091500131.1.
- D-Glucose 1-phosphate <-> D-Glucose 6-phosphate in the cytosol. Phosphoglucomutase (EC 5.4.2.5), encoded by WP_091500056.1 or WP_091500169.1.
- D-Glucose 6-phosphate + UDPglucose -> H+ + Alpha,alpha'-Trehalose 6-phosphate + UDP in the cytosol. Alpha,alpha-trehalose-phosphate synthase (UDP-forming) (EC 2.4.1.15), no gene assigned.
- H2O + Alpha,alpha'-Trehalose 6-phosphate -> D-Glucose 6-phosphate + D-Glucose in the cytosol. Trehalose-6-phosphate hydrolase (EC 3.2.1.93), encoded by WP_091496546.1 or WP_091498452.1.
- D-Glucose <-> D-Fructose in the cytosol. Xylose isomerase (EC 5.3.1.5), encoded by WP_091495379.1.
- ATP + D-Fructose -> ADP + D-Fructose 6-phosphate + H+ in the cytosol. Hexokinase (D-fructose:ATP) (EC 2.7.1.4), encoded by WP_091498305.1 or WP_091499041.1.
- D-Fructose 6-phosphate + H2O -> D-Fructose + Phosphate in the cytosol. D-fructose 6-phosphate phosphatase, encoded by WP_091495796.1.
- D-Mannitol 1-phosphate + NAD+ <-> D-Fructose 6-phosphate + H+ + NADH in the cytosol. Mannitol-1-phosphate 5-dehydrogenase (EC 1.1.1.17), encoded by WP_091495518.1 or WP_091500058.1.
- D-Mannose 6-phosphate <-> D-Fructose 6-phosphate in the cytosol. Mannose-6-phosphate isomerase (EC 5.3.1.8), encoded by WP_091496472.1.
- N-acetylmuramate 6-phosphate + H2O -> N-Acetyl-D-glucosamine 6-phosphate + D-Lactate in the cytosol. N-acetylmuramate 6-phosphate hydrolase (EC 4.2.1.126), encoded by WP_091498661.1.
- N-Acetyl-D-glucosamine 6-phosphate + H2O -> Acetate + D-Glucosamine 6-phosphate in the cytosol. N-acetylglucosamine-6-phosphate deacetylase (EC 3.5.1.25), encoded by WP_091496659.1.
- D-Glucosamine 6-phosphate + H2O -> D-Fructose 6-phosphate + Ammonium in the cytosol. Glucosamine-6-phosphate deaminase (EC 3.5.99.6), encoded by WP_091496657.1 or WP_091498641.1.
- N-Acetyl-D-mannosamine 6-phosphate <-> N-Acetyl-D-glucosamine 6-phosphate in the cytosol. N-acetylmannosamine 6-phosphate epimerase (EC 5.1.3.9), encoded by WP_091500183.1.
- D-Glyceraldehyde + H+ + NADH <-> Glycerol + NAD+ in the cytosol. Alcohol dehydrogenase (glycerol) (EC 1.1.1.72), encoded by WP_091493835.1.
- Glycerol + NAD+ -> Dihydroxyacetone + H+ + NADH in the cytosol. Glycerol dehydrogenase (EC 1.1.1.6), encoded by WP_091498618.1.
- ATP + Glycerol -> ADP + Glycerol 3-phosphate + H+ in the cytosol. Glycerol kinase (EC 2.7.1.30), encoded by WP_091498785.1.
- Glycerol 3-phosphate + H2O -> Glycerol + Phosphate in the cytosol. Glycerol-3-phosphatase (EC 3.1.3.21), encoded by WP_091495796.1.
- NAD+ + Butanol <-> Butanal + H+ + NADH in the cytosol. Alcohol dehydrogenase (butanol) (EC 1.1.1, 1.1.1.-), encoded by WP_091493835.1.
- Butanal + H2O + Ferredoxin (oxidized form 4:2) <-> Butyrate (n-C4:0) + 3 H+ + Ferredoxin (reduced form 4:2) in the cytosol. Butyraldehyde:ferredoxin oxidoreductase, no gene assigned.
- 4-Methyl-2-oxopentanoate + CoA + Ferredoxin (oxidized form 4:2) <-> CO2 + H+ + Isovaleryl-CoA + Ferredoxin (reduced form 4:2) in the cytosol. 4-methyl-2-oxopentaoate dehydrogenase (ferredoxin), no gene assigned.
- 3-Methyl-2-oxobutanoate + CoA + Ferredoxin (oxidized form 4:2) <-> CO2 + H+ + Isobutyryl-CoA + Ferredoxin (reduced form 4:2) in the cytosol. 3-methyl-2-oxobutanoate dehydrogenase (ferredoxin), no gene assigned.
- (S)-3-Methyl-2-oxopentanoate + CoA + Ferredoxin (oxidized form 4:2) <-> CO2 + H+ + 2-Methylbutanoyl-CoA + Ferredoxin (reduced form 4:2) in the cytosol. 3-methyl-2-oxopentanoate dehydrogenase (ferredoxin), no gene assigned.
- Allantoate + 2 H+ + 2 H2O -> CO2 + 2 Ammonium + (-)-Ureidoglycolate in the cytosol. Allantoate amidohydrolase (EC 3.5.3.9), encoded by WP_091497960.1.
- D-Altronate -> 2-Dehydro-3-deoxy-D-gluconate + H2O in the cytosol. Altronate hydrolase (EC 4.2.1.7), encoded by WP_091493981.1.
- 2-Dehydro-3-deoxy-D-gluconate + ATP -> 2-Dehydro-3-deoxy-D-gluconate 6-phosphate + ADP + H+ in the cytosol. 2-dehydro-3-deoxygluconokinase (EC 2.7.1.45), encoded by WP_091496291.1 or WP_091498551.1.
- N-Acetyl-D-mannosamine + ATP -> N-Acetyl-D-mannosamine 6-phosphate + ADP + H+ in the cytosol. N-acetyl-D-mannosamine kinase (EC 2.7.1.60), encoded by WP_091499346.1.
- D Arabinose <-> D-Ribulose in the cytosol. L-fucose isomerase (EC 5.3.1.3), encoded by WP_091495963.1 or WP_091497283.1.
- L-Arabinose <-> L-Ribulose in the cytosol. L-arabinose isomerase (EC 5.3.1.4), encoded by WP_091496639.1.
- ATP + L-Ribulose -> ADP + H+ + L-Ribulose 5-phosphate in the cytosol. L-ribulokinase (L-ribulose) (EC 2.7.1.16), encoded by WP_091496209.1.
- L-Ribulose 5-phosphate <-> D-Xylulose 5-phosphate in the cytosol. L-ribulose-phosphate 4-epimerase (EC 5.1.3.4), encoded by WP_091496636.1.
- L-Arginine + H2O -> L-Citrulline + Ammonium in the cytosol. Arginine deiminase (EC 3.5.3.6), encoded by WP_091499211.1.
- H2O + 6pgg c -> D-Glucose 6-phosphate + D-Glucose in the cytosol. 6-phospho-beta-glucosidase, encoded by WP_091496097.1 or WP_091500131.1.
- H2O + Cyclic diguanosine monophosphate -> H+ + 5-Phosphoguanylyl(3->5)guanosine in the cytosol. 3,5-cyclic-nucleotide phosphodiesterase, encoded by WP_091495136.1 or WP_091497776.1 or WP_091498605.1 or WP_091498746.1 or WP_091499170.1.
- Butanoyl-CoA + FAD + H2O + NAD+ -> Acetoacetyl-CoA + FADH2 + H+ + NADH in the cytosol. Fatty acid oxidation (Butanoyl-CoA ), no gene assigned.
- L-Fucose <-> L-fuculose in the cytosol. L-fucose isomerase (EC 5.3.1.3), encoded by WP_091495963.1.
- ATP + L-fuculose -> ADP + L-Fuculose 1-phosphate + H+ in the cytosol. L-fuculokinase (EC 2.7.1.51), no gene assigned.
- L-Fuculose 1-phosphate <-> Dihydroxyacetone phosphate + L-Lactaldehyde in the cytosol. L-fuculose 1-phosphate aldolase (EC 4.1.2.17), encoded by WP_091495961.1.
- L-Rhamnulose 1-phosphate <-> Dihydroxyacetone phosphate + L-Lactaldehyde in the cytosol. Rhamnulose-1-phosphate aldolase (EC 4.1.2.19), encoded by WP_091493832.1.
- D-Tagatose 1,6-biphosphate <-> Dihydroxyacetone phosphate + Glyceraldehyde 3-phosphate in the cytosol. Tagatose-bisphosphate aldolase (EC 4.1.2.40), no gene assigned.
- H2O + Sucrose 6-phosphate -> D-Fructose + D-Glucose 6-phosphate in the cytosol. Beta-fructofuranosidase (EC 3.2.1.26), encoded by WP_091498307.1.
- ATP + D-Fructose 1-phosphate -> ADP + D-Fructose 1,6-bisphosphate + H+ in the cytosol. Fructose-1-phosphate kinase (EC 2.7.1.56), encoded by WP_091498273.1.
- H2O + Melibiose -> D-Galactose + D-Glucose in the cytosol. A-galactosidase (melibiose) (EC 3.2.1.22), encoded by WP_091495641.1 or WP_091496510.1 or WP_091496773.1 or WP_091498543.1.
- ATP + D-Galactose <-> ADP + Alpha-D-Galactose 1-phosphate + H+ in the cytosol. Galactokinase (EC 2.7.1.6), encoded by WP_091496680.1.
- Galactitol 1-phosphate + NAD+ <-> H+ + NADH + D-Tagatose 6-phosphate in the cytosol. Galactitol-1-phosphate dehydrogenase (EC 1.1.1.251, 1.1.1.), no gene assigned.
- ATP + D-Tagatose 6-phosphate -> ADP + H+ + D-Tagatose 1,6-biphosphate in the cytosol. Phosphofructokinase (EC 2.7.1.56), encoded by WP_091498977.1 or WP_091500042.1.
- ATP + D-Gluconate -> 6-Phospho-D-gluconate + ADP + H+ in the cytosol. Gluconokinase (EC 2.7.1.12), encoded by WP_091496503.1.
- D-Glucuronate <-> D-Fructuronate in the cytosol. Glucuronate isomerase (D-glucuronate) (EC 5.3.1.12), encoded by WP_091493949.1 or WP_091500145.1.
- D-Mannonate + NAD+ <-> D-Fructuronate + H+ + NADH in the cytosol. Mannonate oxidoreductase (EC 1.1.1.57), no gene assigned.
- D-Galacturonate <-> D-Tagaturonate in the cytosol. Glucuronate isomerase (D-galacturonate) (EC 5.3.1.12), encoded by WP_091493949.1 or WP_091500145.1.
- D-Altronate + NAD+ <-> H+ + NADH + D-Tagaturonate in the cytosol. Tagaturonate reductase (EC 1.1.1.58), encoded by WP_091493984.1.
- H+ + Hydroxypyruvate + NADH -> (R)-Glycerate + NAD+ in the cytosol. Hydroxypyruvate reductase (NADH) (EC 1.1.1.81), encoded by WP_091497100.1 or WP_091497873.1.
- 5-Dehydro-D-gluconate + H+ + NADH <-> L-Idonate + NAD+ in the cytosol. L-idonate 5-dehydrogenase (EC 1.1.1.366), encoded by WP_091496966.1.
- 5-Dehydro-D-gluconate + H+ + NADPH -> L-Idonate + NADP+ in the cytosol. L-indonate 5-dehydrogenase (NADP) (EC 1.1.1.264), encoded by WP_091496966.1.
- Myo-Inositol + NADP+ <-> H+ + NADPH + 2-Inosose in the cytosol. Ketoinositol reductase, encoded by WP_091498730.1.
- H2O + Lactose -> D-Galactose + D-Glucose in the cytosol. B-galactosidase (EC 3.2.1.23), encoded by WP_091493845.1 or WP_091494806.1 or WP_091494810.1 or WP_091496332.1 or WP_091500119.1.
- H2O + Lactose -> D-Galactose + D-Glucose in the periplasm. B-galactosidase (EC 3.2.1.23), encoded by WP_091498516.1.
- H2O + Maltoheptaose -> D-Glucose + Maltohexaose in the cytosol. Maltodextrin glucosidase (maltoheptaose) (EC 3.2.1.20), encoded by WP_091496773.1 or WP_091496786.1 or WP_091498543.1.
- H2O + Maltohexaose -> D-Glucose + Maltopentaose in the cytosol. Maltodextrin glucosidase (maltohexaose) (EC 3.2.1.20), encoded by WP_091496773.1 or WP_091496786.1 or WP_091498543.1.
- H2O + Maltopentaose -> D-Glucose + Maltotetraose in the cytosol. Maltodextrin glucosidase (maltopentaose) (EC 3.2.1.74), encoded by WP_091496773.1 or WP_091496786.1 or WP_091498543.1.
- H2O + Maltotetraose -> D-Glucose + Maltotriose in the cytosol. Maltodextrin glucosidase (maltotetraose), encoded by WP_091496773.1 or WP_091496786.1 or WP_091498543.1.
- H2O + Maltotriose -> D-Glucose + Maltose in the cytosol. Maltodextrin glucosidase (maltotriose) (EC 3.2.1.20), encoded by WP_091496773.1 or WP_091496786.1 or WP_091498543.1.
- D-Mannonate -> 2-Dehydro-3-deoxy-D-gluconate + H2O in the cytosol. D-mannonate hydrolyase (EC 4.2.1.8), encoded by WP_091495382.1.
- ATP + CoA + Phenylacetic acid -> AMP + Phenylacetyl-CoA + Diphosphate in the cytosol. Phenylacetate-CoA ligase (EC 6.2.1.30), encoded by WP_091495939.1.
- D-Mannose 1-phosphate <-> D-Mannose 6-phosphate in the cytosol. Phosphomannomutase (EC 5.4.2.8), encoded by WP_091498772.1.
- H2O + D-Mannose 6-phosphate -> D-Mannose + Phosphate in the cytosol. Mannose 6-phosphate phosphatase, encoded by WP_091495796.1 or WP_091499158.1.
- ATP + D-Mannose -> ADP + H+ + D-Mannose 6-phosphate in the cytosol. Hexokinase (D-mannose:ATP) (EC 2.7.1.7), no gene assigned.
- Alpha-D-Ribose 1-phosphate <-> Alpha-D-Ribose 5-phosphate in the cytosol. Phosphopentomutase (EC 5.4.2, 5.4.2.2, 5.4.2.7), encoded by WP_091495712.1.
- H2O + Alpha-D-Ribose 5-phosphate -> Phosphate + D-Ribose in the cytosol. Ribose 5-phosphate phosphatase, encoded by WP_091495796.1.
- ATP + D-Ribose -> ADP + H+ + Alpha-D-Ribose 5-phosphate in the cytosol. Ribokinase (EC 2.7.1.15), no gene assigned.
- 2-Deoxy-D-ribose 1-phosphate <-> 2-Deoxy-D-ribose 5-phosphate in the cytosol. Phosphopentomutase 2 (deoxyribose) (EC 5.4.2.7), encoded by WP_091495712.1.
- 2-Deoxy-D-ribose 5-phosphate -> Acetaldehyde + Glyceraldehyde 3-phosphate in the cytosol. Deoxyribose-phosphate aldolase (EC 4.1.2.4), encoded by WP_091495437.1 or WP_091497857.1.
- Phosphate + Propanoyl-CoA -> CoA + Propanoyl phosphate in the cytosol. Phosphate acetyltransferase (EC 2.3.1.8), encoded by WP_091496840.1.
- ADP + Propanoyl phosphate <-> ATP + Propionate (n-C3:0) in the cytosol. Propionate kinase (EC 2.7.2.15), encoded by WP_091500025.1.
- L-Rhamnose <-> L-Rhamnulose in the cytosol. L-rhamnose isomerase (EC 5.3.1.14), encoded by WP_091493837.1.
- ATP + L-Rhamnulose -> ADP + H+ + L-Rhamnulose 1-phosphate in the cytosol. Rhamnulokinase (EC 2.7.1.5), encoded by WP_091493840.1 or WP_091495965.1.
- H2O + Sucrose -> D-Fructose + D-Glucose in the cytosol. Sucrose hydrolyzing enzyme (EC 3.2.1.48), encoded by WP_091496786.1.
- UDPglucose <-> UDPgalactose in the cytosol. UDPglucose 4-epimerase (EC 5.1.3.2), encoded by WP_091495945.1 or WP_091496678.1 or WP_091497009.1.
- D-Xylose <-> D-Xylulose in the cytosol. Xylose isomerase (EC 5.3.1.5), encoded by WP_091495379.1.
- ATP + D-Xylulose -> ADP + H+ + D-Xylulose 5-phosphate in the cytosol. Xylulokinase (EC 2.7.1.17), encoded by WP_091495377.1.
- ATP + L-Xylulose -> ADP + H+ + L-Xylulose 5-phosphate in the cytosol. L-xylulokinase (EC 2.7.1.53), no gene assigned.
- L-Xylulose 5-phosphate -> L-Ribulose 5-phosphate in the cytosol. L-xylulose 5-phosphate 3-epimerase (EC 5.1.3.22), encoded by WP_091496636.1.

Genes: WP_091496097.1, WP_091496203.1, WP_091500131.1, WP_091498661.1, WP_091496659.1, WP_091493835.1, WP_091497960.1, WP_091493981.1, WP_091500183.1, WP_091499346.1, WP_091495963.1, WP_091497283.1, WP_091496639.1, WP_091499211.1, WP_091495136.1, WP_091497776.1, WP_091498605.1, WP_091498746.1, WP_091499170.1, WP_091496291.1, WP_091498551.1, WP_091495437.1, WP_091497857.1, WP_091495796.1, WP_091495961.1, WP_091498307.1, WP_091498273.1, WP_091496657.1, WP_091498641.1, WP_091496680.1, WP_091495641.1, WP_091496510.1, WP_091496773.1, WP_091498543.1, WP_091498618.1, WP_091498785.1, WP_091496503.1, WP_091493949.1, WP_091500145.1, WP_091498305.1, WP_091499041.1, WP_091497100.1, WP_091497873.1, WP_091496966.1, WP_091498730.1, WP_091493845.1, WP_091494806.1, WP_091494810.1, WP_091496332.1, WP_091500119.1, WP_091498516.1, WP_091495240.1, WP_091495518.1, WP_091500058.1, WP_091496472.1, WP_091496786.1, WP_091499158.1, WP_091495382.1, WP_091495939.1, WP_091498977.1, WP_091500042.1, WP_091500056.1, WP_091500169.1, WP_091498772.1, WP_091500025.1, WP_091495712.1, WP_091496840.1, WP_091496209.1, WP_091496636.1, WP_091493837.1, WP_091493840.1, WP_091495965.1, WP_091493832.1, WP_091493984.1, WP_091496546.1, WP_091498452.1, WP_091495945.1, WP_091496678.1, WP_091497009.1, WP_091495379.1, WP_091495377.1